Mannose type O-glycan biosynthesis - Clavibacter nebraskensis
KEGG pathway cmc00515
Organism: Clavibacter nebraskensis (Prokaryotes > Bacteria > Actinomycetota > Clavibacter)
Derived from the reference map by orthology, which does not show that the pathway is active here.
Class: Metabolism > Glycan biosynthesis and metabolism

[Reactions]
* Dolichyl phosphate D-mannose + [Protein]-L-serine => (Man)1 (Ser/Thr)1. Dolichyl phosphate D-mannose + [Protein]-L-serine <=> Dolichyl phosphate + G13027 (R07620, EC 2.4.1.109). Catalysed by dolichyl-phosphate-mannose-protein mannosyltransferase: CMN_02353.
